Pathway: Non-homologous end-joining - Daphnia carinata
KEGG pathway dcar03450
Organism: Daphnia carinata (Eukaryotes > Animals > other Arthropods > Crustaceans)
Derived from the reference map by orthology, which does not show that the pathway is active here.
Only part of this genome's gene assignments is listed here.
Class: Genetic Information Processing > Replication and repair

Nonhomologous end joining (NHEJ) eliminates DNA double-strand breaks (DSBs) by direct ligation. NHEJ involves binding of the KU heterodimer to double-stranded DNA ends, recruitment of DNA-PKcs (MRX complex in yeast), processing of ends, and recruitment of the DNA ligase IV (LIG4)-XRCC4 complex, which brings about ligation. A recent study shows that bacteria accomplish NHEJ using just two proteins (Ku and DNA ligase), whereas eukaryotes require many factors. NHEJ repairs DSBs at all stages of the cell cycle, bringing about the ligation of two DNA DSBs without the need for sequence homology, and so is error-prone.

Genes:
Fen1 (130704308): flap endonuclease-1 [K04799; EC 3.1.-.-]
